One subsystem of AGORA2 Bacteroides neonati MS4, a genome-scale metabolic model of Bacteroides neonati MS4, version 2.01: 17 reactions and 14 genes.

reaction | equation | compartment | EC | gene rule | PMID
Deoxyribokinase | ATP + 2-deoxy-D-ribose → 2-deoxy-D-ribose 5-phosphate(2-) + ADP + H+ | cytosol | 2.7.1.15 | TY03_RS01300 | -
2-Deoxy-D-ribose-5-phosphate acetaldehyde-lyase | 2-deoxy-D-ribose 5-phosphate(2-) ⇌ Acetaldehyde + Glyceraldehyde 3-phosphate | cytosol | 4.1.2.4 | TY03_RS00170 | -
2-dehydro-3-deoxy-D-gluconate-6-phosphate | 2-Dehydro-3-deoxy-D-gluconate 6-phosphate ⇌ Glyceraldehyde 3-phosphate + Pyruvate | cytosol | 4.1.2.14 | TY03_RS10825 and TY03_RS10825 | -
Transaldolase | Glyceraldehyde 3-phosphate + Sedoheptulose 7-phosphate ⇌ D-Erythrose 4-phosphate + D-Fructose 6-phosphate | cytosol | 2.2.1.2 | TY03_RS19365 | -
Sedoheptulose 1,7-bisphosphate D-glyceraldehyde-3-phosphate-lyase | Sedoheptulose 1,7-bisphosphate ⇌ Dihydroxyacetone phosphate + D-Erythrose 4-phosphate | cytosol | 4.1.2.13 | TY03_RS06110 | -
Transketolase | D-Erythrose 4-phosphate + D-xylulose 5-phosphate(2-) ⇌ D-Fructose 6-phosphate + Glyceraldehyde 3-phosphate | cytosol | 2.2.1.1 | TY03_RS17370 | -
Transketolase | alpha-D-Ribose 5-phosphate + D-xylulose 5-phosphate(2-) ⇌ Glyceraldehyde 3-phosphate + Sedoheptulose 7-phosphate | cytosol | 2.2.1.1 | TY03_RS17370 | -
ATPSedoheptulose 7-phosphate 1-phosphotransferase | ATP + Sedoheptulose 7-phosphate → ADP + H+ + Sedoheptulose 1,7-bisphosphate | cytosol | 2.7.1.11 | TY03_RS02780 or TY03_RS14425 | -
beta-D-Glucose-6-phosphateNADP+ 1-oxoreductase | beta-D-glucose 6-phosphate + NADP+ ⇌ 6-phospho-D-glucono-1,5-lactone + H+ + NADPH | cytosol | 1.1.1.49 | TY03_RS15150 | -
6-Phosphogluconolactonase | 6-phospho-D-glucono-1,5-lactone + H2O → 6-Phospho-D-gluconate + H+ | cytosol | 3.1.1.31 | TY03_RS15155 | -
Phosphogluconate Dehydrogenase | 6-Phospho-D-gluconate + NADP+ → CO2 + NADPH + D-ribulose 5-phosphate(2-) | cytosol | 1.1.1.351, 1.1.1.44 | TY03_RS15145 | -
Ribulose 5-Phosphate 3-Epimerase | D-ribulose 5-phosphate(2-) ⇌ D-xylulose 5-phosphate(2-) | cytosol | 5.1.3.1 | TY03_RS13780 | -
Ribose-5-Phosphate Isomerase | alpha-D-Ribose 5-phosphate ⇌ D-ribulose 5-phosphate(2-) | cytosol | 5.3.1.6 | TY03_RS17365 | -
phosphogluconate dehydrogenase, NAD-dependent | 6-Phospho-D-gluconate + NAD+ → CO2 + NADH + D-ribulose 5-phosphate(2-) | cytosol | - | TY03_RS15145 | -
glucose 6-phosphate dehydrogenase | D-Glucose 6-phosphate + NADP+ → 6-phospho-D-glucono-1,5-lactone + H+ + NADPH | cytosol | - | TY03_RS15150 | -
Ribokinase | ATP + D-ribose → ADP + H+ + alpha-D-Ribose 5-phosphate | cytosol | 2.7.1.15 | TY03_RS01300 | -
Phosphoribosylpyrophosphate Synthetase | ATP + alpha-D-Ribose 5-phosphate ⇌ AMP + H+ + 5-Phospho-alpha-D-ribose 1-diphosphate | cytosol | 2.7.6.1 | TY03_RS10525 | -

Subsystem: Pentose phosphate pathway